Organism: Kribbella qitaiheensis. Proteins placed by automatic annotation (unreviewed entries).

Member: phenylacetate--CoA ligase (EC 6.2.1.30). Genes: paaF (F1D05_19145, A0A7G6X080)
  2-phenylacetate + ATP + CoA = phenylacetyl-CoA + AMP + diphosphate [RHEA:20956]

Pathway: phenylacetate degradation (aromatic compound metabolism) in Kribbella qitaiheensis.
